RNA biosynthesis > transcriptional regulation > transcription factor (GRAS)
Zoysia japonica ssp. nagirizaki, MapMan bin assignment (PLAZA 5.0)

Identifier: 15.5.12
Parent bin: RNA biosynthesis > transcriptional regulation

Genes assigned to this bin (68):
- Zjn_sc00001.1.g05030.1.am.mk
- Zjn_sc00001.1.g05300.1.am.mk
- Zjn_sc00001.1.g06450.1.am.mk
- Zjn_sc00001.1.g07600.1.es.mkhc
- Zjn_sc00002.1.g07190.1.sm.mk
- Zjn_sc00003.1.g05050.1.cf.mkhc
- Zjn_sc00003.1.g05760.1.am.mk
- Zjn_sc00003.1.g09620.1.sm.mkhc
- Zjn_sc00003.1.g15270.1.am.mk
- Zjn_sc00004.1.g06860.1.sm.mk
- Zjn_sc00004.1.g08020.1.sm.mk
- Zjn_sc00007.1.g10010.1.am.mk
- Zjn_sc00008.1.g05530.1.am.mk
- Zjn_sc00009.1.g01160.1.am.mk
- Zjn_sc00009.1.g07040.1.es.mkhc
- Zjn_sc00010.1.g01510.1.am.mk
- Zjn_sc00012.1.g00930.1.sm.mk
- Zjn_sc00012.1.g08290.1.am.mk
- Zjn_sc00013.1.g01680.1.am.mk
- Zjn_sc00013.1.g02680.1.am.mk
- Zjn_sc00014.1.g01600.1.am.mk
- Zjn_sc00014.1.g02500.1.am.mk
- Zjn_sc00016.1.g06200.1.am.mk
- Zjn_sc00016.1.g06930.1.am.mk
- Zjn_sc00019.1.g01270.1.am.mk
- Zjn_sc00022.1.g05360.1.am.mk
- Zjn_sc00023.1.g01030.1.sm.mk
- Zjn_sc00027.1.g06520.1.sm.mk
- Zjn_sc00028.1.g02950.1.am.mk
- Zjn_sc00028.1.g03570.1.am.mk
- Zjn_sc00031.1.g00520.1.am.mk
- Zjn_sc00031.1.g00980.1.am.mk
- Zjn_sc00031.1.g01720.1.am.mk
- Zjn_sc00034.1.g01400.1.am.mk
- Zjn_sc00034.1.g05100.1.am.mkhc
- Zjn_sc00036.1.g00820.1.am.mk
- Zjn_sc00038.1.g02750.1.am.mk
- Zjn_sc00040.1.g04940.1.cf.mkhc
- Zjn_sc00044.1.g00060.1.sm.mkhc
- Zjn_sc00044.1.g00620.1.am.mk
- Zjn_sc00044.1.g01560.1.am.mk
- Zjn_sc00045.1.g01450.1.am.mk
- Zjn_sc00052.1.g00440.1.am.mk
- Zjn_sc00053.1.g01600.1.sm.mk
- Zjn_sc00056.1.g04480.1.sm.mk
- Zjn_sc00058.1.g02520.1.am.mk
- Zjn_sc00062.1.g00250.1.am.mk
- Zjn_sc00062.1.g00380.1.sm.mk
- Zjn_sc00067.1.g00550.1.am.mk
- Zjn_sc00067.1.g00570.1.am.mk
- Zjn_sc00067.1.g01880.1.sm.mk
- Zjn_sc00086.1.g01820.1.am.mk
- Zjn_sc00096.1.g00210.1.am.mk
- Zjn_sc00097.1.g01260.1.am.mk
- Zjn_sc00102.1.g00460.1.am.mk
- Zjn_sc00103.1.g00280.1.am.mk
- Zjn_sc00111.1.g00760.1.am.mk
- Zjn_sc00111.1.g00800.1.am.mk
- Zjn_sc00128.1.g01080.1.am.mk
- Zjn_sc00130.1.g00290.1.am.mk
- Zjn_sc00141.1.g00400.1.sm.mk
- Zjn_sc00228.1.g00060.1.am.mk
- Zjn_sc01013.1.g00010.1.am.mk
- Zjn_sc01278.1.g00010.1.sm.mk
- Zjn_sc01621.1.g00010.1.am.mk
- Zjn_sc08321.1.g00010.1.am.mk
- Zjn_sc10146.1.g00010.1.am.mk
- Zjn_sc10282.1.g00010.1.sm.mk
